A KEGG organism pathway
Organism: Hoeflea alexandrii (Prokaryotes > Bacteria > Alphaproteobacteria > Hoeflea)
The steps and any description are KEGG's general ones. This genome's genes are matched to them by orthology.
Only part of this genome's gene assignments is listed here.

Genes:
  flgB (ABWH89_23055): flagellar basal-body rod protein FlgB [K02387]
  flgC (ABWH89_23050): flagellar basal-body rod protein FlgC [K02388]
  flgD (ABWH89_22930): flagellar basal-body rod modification protein FlgD [K02389]
  flgG (ABWH89_23040): flagellar basal-body rod protein FlgG [K02392]
  flgH (ABWH89_23020): flagellar L-ring protein FlgH [K02393]
  flgK (ABWH89_22950): flagellar hook-associated protein 1 [K02396]
  flhB (ABWH89_00010): flagellar biosynthesis protein FlhB [K02401]
  ABWH89_11570: flagellin [K02406]
  ABWH89_22990: flagellin [K02406]
  fliF (ABWH89_00030): flagellar M-ring protein FliF [K02409]
  ABWH89_00005: flagellar motor switch protein FliG [K02410]
  fliI (ABWH89_23065): flagellum-specific ATP synthase [K02412; EC 7.4.2.8]
  ABWH89_23085: FliM/FliN family flagellar motor switch protein [K02416]
  fliP (ABWH89_23010): flagellar biosynthesis protein FliP [K02419]
  fliQ (ABWH89_22925): flagellar biosynthesis protein FliQ [K02420]
  fliR (ABWH89_22915): flagellar biosynthesis protein FliR [K02421]
  motA (ABWH89_23080): chemotaxis protein MotA [K02556]
  rpoD (ABWH89_09335): RNA polymerase primary sigma factor [K03086]
  rpoN (ABWH89_01270): RNA polymerase sigma-54 factor [K03092]

This pathway is Flagellar assembly - Hoeflea alexandrii.
KEGG pathway hoax02040
Class: Cellular Processes > Cell motility
